Pentose phosphate pathway in Clonorchis sinensis

Class: Carbohydrate degradation. Proteins placed by automatic annotation (unreviewed entries).

Sub-pathway: D-ribose 5-phosphate from D-ribulose 5-phosphate (non-oxidative stage)
Step 1 of 1: ribose-5-phosphate isomerase (EC 5.3.1.6). Genes: CSKR_102652 (A0A3R7GX28)
  aldehydo-D-ribose 5-phosphate = D-ribulose 5-phosphate [RHEA:14657]

Sub-pathway: D-glyceraldehyde 3-phosphate and beta-D-fructose 6-phosphate from D-ribose 5-phosphate and D-xylulose 5-phosphate (non-oxidative stage)
Step 2 of 3: transaldolase (EC 2.2.1.2). Genes: CLF_106015 (G7YEJ9), CLF_113458 (G7YYJ4), CSKR_106029 (A0A3R7D3B5)
  D-sedoheptulose 7-phosphate + D-glyceraldehyde 3-phosphate = D-erythrose 4-phosphate + beta-D-fructose 6-phosphate [RHEA:17053]

Sub-pathway: D-ribulose 5-phosphate from D-glucose 6-phosphate (oxidative stage)
Step 1 of 3: glucose-6-phosphate dehydrogenase (NADP(+)) (EC 1.1.1.49); glucose-6-phosphate dehydrogenase [NAD(P)(+)] (EC 1.1.1.363). Genes: CLF_101292 (G7Y5F2)
  D-glucose 6-phosphate + NADP(+) = 6-phospho-D-glucono-1,5-lactone + NADPH + H(+) [RHEA:15841]
Step 2 of 3: 6-phosphogluconolactonase (EC 3.1.1.31). Genes: CLF_105686 (H2KR87), CSKR_113651 (A0A3R7F8J7)
  6-phospho-D-glucono-1,5-lactone + H2O = 6-phospho-D-gluconate + H(+) [RHEA:12556]
Step 3 of 3: phosphogluconate dehydrogenase (NADP(+)-dependent, decarboxylating) (EC 1.1.1.44). Genes: CLF_108900 (G7YIR5), CLF_110770 (G7YL48), CSKR_102863 (A0A419Q2V6)
  6-phospho-D-gluconate + NADP(+) = D-ribulose 5-phosphate + CO2 + NADPH [RHEA:10116]

Not placed at a step:
Other members. Genes: CLF_106565 (G7YQ17)
